Fatty acid biosynthesis in Protaetiibacter larvae

Class: Lipid metabolism. Proteins placed by automatic annotation (unreviewed entries).

Member: beta-ketoacyl-[acyl-carrier-protein] synthase I (EC 2.3.1.41); beta-ketoacyl-[acyl-carrier-protein] synthase II (EC 2.3.1.179). Genes: fabF (FLP23_09495, A0A5C1Y8J9)
  a fatty acyl-[ACP] + malonyl-[ACP] + H(+) = a 3-oxoacyl-[ACP] + holo-[ACP] + CO2 [RHEA:22836]
  (9Z)-hexadecenoyl-[ACP] + malonyl-[ACP] + H(+) = 3-oxo-(11Z)-octadecenoyl-[ACP] + holo-[ACP] + CO2 [RHEA:55040]
Other members. Genes: acpP (FLP23_09490, A0A5C1Y978)
